# Apoptosis - multiple species - Anopheles coustani
KEGG pathway acos04215
Organism: Anopheles coustani (Eukaryotes > Animals > Insects > Diptera)
Genes are placed on KEGG's reference pathway by orthology. The organism may not use every step.
Only part of this genome's gene assignments is listed here.
Class: Cellular Processes > Cell growth and death

Apoptosis is an evolutionarily conserved process used by multicellular organisms to developmentally regulate cell number or to eliminate cells that are potentially detrimental to the organism. The major players are caspases, caspase inhibitors, members of the Bcl-2 family of pro- and anti-apoptotic proteins and adaptors of the Ced-4/APAF-1 type. Mammals, by comparison with Caenorhabditis and Drosophila, exhibit highly complex extrinsic and intrinsic pathways for apoptosis induction. However, recent analyses of whole genome sequences from cnidarians (e.g. Hydra) suggest that the caspase and Bcl-2 families were already highly complex in cnidarians and that Caenorhabditis and Drosophila lost many of the genes involved in apoptosis.

## Interactions and regulation (reference wiring, genes placed by orthology)
Key: -> activation, -| inhibition, => induced expression, =| repressed expression, --- binding, -+- dissociation, ..> indirect effect, -/- lost interaction, ... state change.
Fadd -> 131270549 [CASP8]
131270549 [CASP8] -> 131269638 [CASP7]
HtrA2 -| Diap2
Diap2 -| 131269638 [CASP7]
Septin4 -| Diap2

## Genes
Fadd (131263756): FAS-associated death domain protein [K02373]
131261058: Bcl-2-related ovarian killer protein [K02561]
131269638: caspase-like [K04397; EC 3.4.22.60]
131270549: caspase 8 [K04398; EC 3.4.22.61]
Atg6 (131260838): beclin [K08334]
HtrA2 (131269279): HtrA serine peptidase 2 [K08669; EC 3.4.21.108]
131262193: cytochrome c [K08738]
Bruce (131272615): baculoviral IAP repeat-containing protein 6 (apollon) [K10586; EC 2.3.2.23]
Diap2 (131260362): baculoviral IAP repeat-containing protein 2/3 [K16060]
Septin4 (131269021): septin 4 [K16943]
